EMBL GEMs Xenorhabdus innexi HGB1681 deposited as PTA 6826 in the American Type Culture Collection: Glutamate metabolism
Organism: Xenorhabdus innexi HGB1681 deposited as PTA 6826 in the American Type Culture Collection
6 reactions and 8 genes.
The model file names no subsystems; reactions are grouped by the subsystem or pathway that their identifiers have in BiGG, VMH, KEGG or MetaCyc, so a group may be only a fragment of its pathway.

reaction | equation | compartment | EC | gene rule | PMID
GLUNpp: Glutaminase | L-Glutamine + H2O → L-Glutamate + Ammonium | periplasm | 6.3.5.5 | WP_086953294.1 or WP_086953646.1 | -
GLNS: Glutamine synthetase | ATP + L-Glutamate + Ammonium → ADP + L-Glutamine + H+ + Phosphate | cytosol | 6.3.1.2 | WP_086954706.1 | -
GLUN: Glutaminase | L-Glutamine + H2O → L-Glutamate + Ammonium | cytosol | 6.3.5.5 | WP_086953428.1 or WP_086953646.1 or WP_086953973.1 | -
GLUDxi: Glutamate dehydrogenase  NAD | L-Glutamate + H2O + NAD+ → 2-Oxoglutarate + H+ + NADH + Ammonium | cytosol | 1.4.1.4 | WP_086954771.1 | -
GLUDy: Glutamate dehydrogenase (NADP) | L-Glutamate + H2O + NADP+ ⇌ 2-Oxoglutarate + H+ + NADPH + Ammonium | cytosol | 1.4.1.4 | WP_086954771.1 | -
GLUSy: Glutamate synthase (NADPH) | 2-Oxoglutarate + L-Glutamine + H+ + NADPH → 2 L-Glutamate + NADP+ | cytosol | 1.4.1.13 | WP_086954476.1 and WP_086954477.1 | -

Genes: WP_086954706.1, WP_086954771.1, WP_086953428.1, WP_086953646.1, WP_086953973.1, WP_086953294.1, WP_086954476.1, WP_086954477.1